Pathway: Methane metabolism - Nostoc edaphicum
KEGG pathway ned00680
Organism: Nostoc edaphicum (Prokaryotes > Bacteria > Cyanobacteriota > Nostoc)
The steps and any description are KEGG's general ones. This genome's genes are matched to them by orthology.
Class: Metabolism > Energy metabolism

## Formaldehyde assimilation, xylulose monophosphate pathway (module M00344, partly present)
1) Formaldehyde => Glycerone. Reaction R01440. No gene is listed for this step.
2) Glycerone => Glycerone phosphate. Reaction R01011. No gene is listed for this step.
3) Glycerone phosphate <=> D-Fructose 1,6-bisphosphate. D-Fructose 1,6-bisphosphate <=> Glycerone phosphate + D-Glyceraldehyde 3-phosphate (R01068, EC 4.1.2.13). Catalysed by fructose-bisphosphate aldolase, class II: fba (HUN01_16195); fructose-bisphosphate aldolase, class I: HUN01_34235.
4) D-Fructose 1,6-bisphosphate => D-Fructose 6-phosphate. D-Fructose 1,6-bisphosphate + H2O <=> D-Fructose 6-phosphate + Orthophosphate (R00762, EC 3.1.3.11). Catalysed by fructose-1,6-bisphosphatase I: fbp (HUN01_10230); fructose-1,6-bisphosphatase II / sedoheptulose-1,7-bisphosphatase: glpX (HUN01_14640).

## Further reactions
Glycine => L-Serine. 5,10-Methylenetetrahydrofolate + Glycine + H2O <=> Tetrahydrofolate + L-Serine (R00945, EC 2.1.2.1). Catalysed by glycine hydroxymethyltransferase: HUN01_17705.
L-Serine => Hydroxypyruvate. L-Serine + Glyoxylate <=> Hydroxypyruvate + Glycine (R00588, EC 2.6.1.45). Catalysed by alanine-glyoxylate transaminase / serine-glyoxylate transaminase / serine-pyruvate transaminase: HUN01_32075.
2-Phospho-D-glycerate <=> Phosphoenolpyruvate. 2-Phospho-D-glycerate <=> Phosphoenolpyruvate + H2O (R00658, EC 4.2.1.11). Catalysed by enolase 1/2/3: eno (HUN01_20645).
Oxaloacetate => (S)-Malate. (S)-Malate + NAD+ <=> Oxaloacetate + NADH + H+ (R00342, EC 1.1.1.37). Catalysed by malate dehydrogenase: mdh (HUN01_14545).
Acetate <=> Acetyl phosphate. ATP + Acetate <=> ADP + Acetyl phosphate (R00315, EC 2.7.2.1). Catalysed by acetate kinase: HUN01_08250.
Acetate <=> Acetyl-CoA. ATP + Acetate + CoA <=> AMP + Diphosphate + Acetyl-CoA (R00235, EC 6.2.1.1). Catalysed by acetyl-CoA synthetase: acs (HUN01_31435).
5-Amino-6-(1-D-ribitylamino)uracil => 5-Amino-5-(4-hydroxybenzyl)-6-(D-ribitylimino)-5,6-dihydrouracil. 5-Amino-6-(1-D-ribitylamino)uracil + L-Tyrosine + S-Adenosyl-L-methionine <=> 5-Amino-5-(4-hydroxybenzyl)-6-(D-ribitylimino)-5,6-dihydrouracil + Iminoglycine + L-Methionine + 5'-Deoxyadenosine (R12161, EC 2.5.1.147). Catalysed by 5-amino-6-(D-ribitylamino)uracil---L-tyrosine 4-hydroxyphenyl transferase: cofH (HUN01_31190).
(2R)-O-Phospho-3-sulfolactate => (2R)-3-Sulfolactate. (2R)-O-Phospho-3-sulfolactate + H2O <=> (2R)-3-Sulfolactate + Orthophosphate (R05789, EC 3.1.3.71). Catalysed by 2-phosphosulfolactate phosphatase: HUN01_19010, HUN01_24845.
(2R)-3-Sulfolactate => 3-Sulfopyruvate. (2R)-3-Sulfolactate + NAD+ <=> 3-Sulfopyruvate + NADH + H+ (R07136, EC 1.1.1.37). Catalysed by malate dehydrogenase: mdh.
D-Fructose 6-phosphate => D-Fructose 1,6-bisphosphate. ATP + D-Fructose 6-phosphate <=> ADP + D-Fructose 1,6-bisphosphate (R00756, EC 2.7.1.11). Catalysed by ATP-dependent phosphofructokinase / diphosphate-dependent phosphofructokinase: HUN01_22430.
3-Phospho-D-glycerate => 3-Phosphonooxypyruvate. 3-Phospho-D-glycerate + NAD+ <=> 3-Phosphonooxypyruvate + NADH + H+ (R01513, EC 1.1.1.95). Catalysed by D-3-phosphoglycerate dehydrogenase / 2-oxoglutarate reductase: HUN01_31625.
L-Serine => 5,10-Methylenetetrahydromethanopterin. L-Serine + 5,6,7,8-Tetrahydromethanopterin <=> 5,10-Methylenetetrahydromethanopterin + Glycine + H2O (R09099, EC 2.1.2.1). Catalysed by glycine hydroxymethyltransferase: HUN01_17705.
2-Phospho-D-glycerate <=> 3-Phospho-D-glycerate (R01518, EC 5.4.2.12). Catalysed by 2,3-bisphosphoglycerate-independent phosphoglycerate mutase: HUN01_26595.
Pyruvate => Phosphoenolpyruvate. ATP + Pyruvate + H2O <=> AMP + Phosphoenolpyruvate + Orthophosphate (R00199, EC 2.7.9.2). Catalysed by pyruvate, water dikinase: HUN01_07375, ppsA (HUN01_17515), HUN01_30960.
S-(Hydroxymethyl)glutathione => S-Formylglutathione. S-(Hydroxymethyl)glutathione + NAD+ <=> S-Formylglutathione + NADH + H+ (R06983, EC 1.1.1.284). Catalysed by S-(hydroxymethyl)glutathione dehydrogenase / alcohol dehydrogenase: HUN01_32120.
S-Formylglutathione => Formate. S-Formylglutathione + H2O <=> Formate + Glutathione (R00527, EC 3.1.2.12). Catalysed by S-formylglutathione hydrolase: fghA (HUN01_11760).
